EMBL GEMs Salinicola socius SMB35: Valine, leucine, and isoleucine metabolism
Organism: Salinicola socius SMB35
15 reactions and 17 genes.
The model file names no subsystems; reactions are grouped by the subsystem or pathway that their identifiers have in BiGG, VMH, KEGG or MetaCyc, so a group may be only a fragment of its pathway.

1. Acetolactate synthase (ACLS), EC 2.2.1.6
   H+ + 2 Pyruvate => (S)-2-Acetolactate + CO2  (cytosol)
   Genes: WP_075561369.1 and WP_075570189.1

2. Ketol-acid reductoisomerase (2,3-dihydroxy-3-methylbutanoate) (KARA1), EC 1.1.1.86
   (R)-2,3-Dihydroxy-3-methylbutanoate + NADP+ <=> (S)-2-Acetolactate + H+ + NADPH  (cytosol)
   Genes: WP_075570187.1

3. Dihydroxy-acid dehydratase (2,3-dihydroxy-3-methylbutanoate) (DHAD1), EC 4.2.1.9
   (R)-2,3-Dihydroxy-3-methylbutanoate => 3-Methyl-2-oxobutanoate + H2O  (cytosol)
   Genes: WP_075568344.1 or WP_075568362.1 or WP_075569087.1 or WP_075570355.1 or WP_075571150.1

4. 2-isopropylmalate synthase (IPPS), EC 2.3.3.13
   3-Methyl-2-oxobutanoate + Acetyl-CoA + H2O => 3-Carboxy-3-hydroxy-4-methylpentanoate + CoA + H+  (cytosol)
   Genes: WP_075569033.1

5. 2-isopropylmalate hydratase (IPPMIb), EC 4.2.1.33
   2-Isopropylmaleate + H2O <=> 3-Carboxy-3-hydroxy-4-methylpentanoate  (cytosol)
   Genes: WP_075569064.1 and WP_075569065.1

6. Valine transaminase (VALTA), EC 2.6.1.6
   2-Oxoglutarate + L-Valine <=> 3-Methyl-2-oxobutanoate + L-Glutamate  (cytosol)
   Genes: WP_075568292.1 or WP_083941663.1

7. Isoleucine transaminase (ILETA), EC 2.6.1.42
   2-Oxoglutarate + L-Isoleucine <=> (S)-3-Methyl-2-oxopentanoate + L-Glutamate  (cytosol)
   Genes: WP_083941663.1

8. Leucine transaminase (LEUTA), EC 2.6.1.67
   2-Oxoglutarate + L-Leucine <=> 4-Methyl-2-oxopentanoate + L-Glutamate  (cytosol)
   Genes: WP_075568292.1 or WP_083941663.1

9. 3-isopropylmalate dehydrogenase (IPMD), EC 1.1.1.85
   3-Carboxy-2-hydroxy-4-methylpentanoate + NAD+ => 3-Carboxy-4-methyl-2-oxopentanoate + H+ + NADH  (cytosol)
   Genes: WP_075569067.1

10. 2-Oxo-4-methyl-3-carboxypentanoate decarboxylation (OMCDC), EC 1.1.1.85
   3-Carboxy-4-methyl-2-oxopentanoate + H+ => 4-Methyl-2-oxopentanoate + CO2  (cytosol)
   Genes: none (spontaneous)

11. 3-isopropylmalate dehydratase (IPPMIa), EC 4.2.1.33
   3-Carboxy-2-hydroxy-4-methylpentanoate <=> 2-Isopropylmaleate + H2O  (cytosol)
   Genes: WP_075569064.1 and WP_075569065.1

12. L-threonine deaminase (THRD_L), EC 4.3.1.19
   L-Threonine => 2-Oxobutanoate + Ammonium  (cytosol)
   Genes: WP_075570074.1 or WP_075570100.1 or WP_075570838.1

13. 2-aceto-2-hydroxybutanoate synthase (ACHBS), EC 2.2.1.6
   2-Oxobutanoate + H+ + Pyruvate => (S)-2-Aceto-2-hydroxybutanoate + CO2  (cytosol)
   Genes: WP_075561369.1 and WP_075570189.1

14. Ketol-acid reductoisomerase (2-Acetolactate) (KARA2), EC 1.1.1.86
   (S)-2-Aceto-2-hydroxybutanoate + H+ + NADPH <=> (R)-2,3-Dihydroxy-3-methylpentanoate + NADP+  (cytosol)
   Genes: WP_075570187.1

15. Dihydroxy-acid dehydratase (2,3-dihydroxy-3-methylpentanoate) (DHAD2), EC 4.2.1.9
   (R)-2,3-Dihydroxy-3-methylpentanoate => (S)-3-Methyl-2-oxopentanoate + H2O  (cytosol)
   Genes: WP_075568344.1 or WP_075568362.1 or WP_075569087.1 or WP_075570355.1 or WP_075571150.1